Putrescine degradation in Theropithecus gelada

Class: Amine and polyamine degradation. Proteins placed by automatic annotation (unreviewed entries).

Sub-pathway: N-acetylputrescine from putrescine
Step 1 of 1: diamine N-acetyltransferase (EC 2.3.1.57). Genes: SAT1 (A0A8D2G0Q1)
  an alkane-alpha,omega-diamine + acetyl-CoA = an N-acetylalkane-alpha,omega-diamine + CoA + H(+) [RHEA:11116]
  spermine + acetyl-CoA = N(1)-acetylspermine + CoA + H(+) [RHEA:33099]
  spermidine + acetyl-CoA = N(1)-acetylspermidine + CoA + H(+) [RHEA:28150]
